FMN biosynthesis in Vigna radiata var. radiata

Class: Cofactor biosynthesis. Proteins placed by automatic annotation (unreviewed entries).

Other members. Genes: LOC106765822 (A0A1S3UJ49)
